One subsystem of AGORA2 Enterococcus faecium ERR2221309, a genome-scale metabolic model of Enterococcus faecium ERR2221309, version 2.01: 4 reactions and 4 genes.

- D-Glutamate <-> L-glutamate in the cytosol. glutamate racemase (EC 5.1.1.3), encoded by ERR2221309.contigs.RAST.CDS.1987.
- ATP + L-glutamate + Ammonium -> ADP + L-glutamine + H+ + phosphate in the cytosol. Glutamine Synthetase (EC 6.3.1.2), encoded by ERR2221309.contigs.RAST.CDS.1636.
- L-glutamine + H2O -> L-glutamate + Ammonium in the cytosol. glutaminase (EC 1.4.1.13, 1.4.7.1, 3.5.1.2, 3.5.1.38, 4.3.3.6, 6.3.4.2, 6.3.5.2, 6.3.5.4, 6.3.5.5), encoded by ERR2221309.contigs.RAST.CDS.1913.
- L-glutamate + H2O + NADP+ <-> 2-Oxoglutarate + H+ + NADPH + Ammonium in the cytosol. glutamate dehydrogenase (NADP) (EC 1.4.1.4), encoded by ERR2221309.contigs.RAST.CDS.275.

Subsystem: Glutamate metabolism